D-alanine biosynthesis in Massilia horti

Class: Amino-acid biosynthesis. Proteins placed by automatic annotation (unreviewed entries).

Sub-pathway: D-alanine from L-alanine
Step 1 of 1: alanine racemase (EC 5.1.1.1). Genes: alr (E4O92_20770, A0A4Y9SVJ7)
  L-alanine = D-alanine [RHEA:20249]
